Pathway: Folate transport and metabolism - Yokenella regensburgei
KEGG pathway yre04981
Organism: Yokenella regensburgei (Prokaryotes > Bacteria > Enterobacteria > Yokenella)
Projected from a reference pathway through KEGG orthologs, so not all of it need apply to this organism.
Class: Organismal Systems > Digestive system

Genes:
HEC60_14055: 5-formyltetrahydrofolate cyclo-ligase [K01934; EC 6.3.3.2]
folA (HEC60_21435): type 3 dihydrofolate reductase [K00287; EC 1.5.1.3]
HEC60_12075: serine hydroxymethyltransferase [K00600; EC 2.1.2.1]
thyA (HEC60_13725): thymidylate synthase [K00560; EC 2.1.1.45]
metH (HEC60_19225): methionine synthase [K00548; EC 2.1.1.13]
